Biosynthesis of unsaturated fatty acids - Battus philenor (pipe-vine swallowtail)
KEGG pathway bphi01040
Organism: Battus philenor (pipe-vine swallowtail) (Eukaryotes > Animals > Insects > Lepidoptera)
Genes are placed on KEGG's reference pathway by orthology. The organism may not use every step.
Class: Metabolism > Lipid metabolism

[beta-Oxidation, peroxisome, VLCFA (module M00861, partly present)]
1) (6Z,9Z,12Z,15Z,18Z,21Z)-Tetracosahexaenoyl-CoA => (2E,6Z,9Z,12Z,15Z,18Z,21Z)-Tetracosaheptaenoyl-CoA. Reaction R07934. No gene is listed for this step.
2) (2E,6Z,9Z,12Z,15Z,18Z,21Z)-Tetracosaheptaenoyl-CoA => (3R,6Z,9Z,12Z,15Z,18Z,21Z)-3-Hydroxytetracosahexaenoyl-CoA. (3R,6Z,9Z,12Z,15Z,18Z,21Z)-3-Hydroxytetracosahexaenoyl-CoA <=> (2E,6Z,9Z,12Z,15Z,18Z,21Z)-Tetracosaheptaenoyl-CoA + H2O (R07935, EC 4.2.1.119). Catalysed by (3R)-3-hydroxyacyl-CoA dehydrogenase / 3a,7a,12a-trihydroxy-5b-cholest-24-enoyl-CoA hydratase / enoyl-CoA hydratase 2: Mfe2 (137921801).
3) (3R,6Z,9Z,12Z,15Z,18Z,21Z)-3-Hydroxytetracosahexaenoyl-CoA => (6Z,9Z,12Z,15Z,18Z,21Z)-3-Oxotetracosahexaenoyl-CoA. (3R,6Z,9Z,12Z,15Z,18Z,21Z)-3-Hydroxytetracosahexaenoyl-CoA + NAD+ <=> (6Z,9Z,12Z,15Z,18Z,21Z)-3-Oxotetracosahexaenoyl-CoA + NADH + H+ (R07936, EC 1.1.1.-). Catalysed by (3R)-3-hydroxyacyl-CoA dehydrogenase / 3a,7a,12a-trihydroxy-5b-cholest-24-enoyl-CoA hydratase / enoyl-CoA hydratase 2: Mfe2.
4) (6Z,9Z,12Z,15Z,18Z,21Z)-3-Oxotetracosahexaenoyl-CoA => (4Z,7Z,10Z,13Z,16Z,19Z)-Docosahexaenoyl-CoA. (4Z,7Z,10Z,13Z,16Z,19Z)-Docosahexaenoyl-CoA + Acetyl-CoA <=> CoA + (6Z,9Z,12Z,15Z,18Z,21Z)-3-Oxotetracosahexaenoyl-CoA (R07937, EC 2.3.1.176). Catalysed by sterol carrier protein 2: ScpX (137918698), 137918853, 137919022.
5) New starting compound: (6Z,9Z,12Z,15Z,18Z)-Tetracosapentaenoyl-CoA => (2E,6Z,9Z,12Z,15Z,18Z)-Tetracosahexaenoyl-CoA. Reaction R07950. No gene is listed for this step.
6) (2E,6Z,9Z,12Z,15Z,18Z)-Tetracosahexaenoyl-CoA => (3R,6Z,9Z,12Z,15Z,18Z)-3-Hydroxytetracosapentaenoyl-CoA. (3R,6Z,9Z,12Z,15Z,18Z)-3-Hydroxytetracosapentaenoyl-CoA <=> (2E,6Z,9Z,12Z,15Z,18Z)-Tetracosahexaenoyl-CoA + H2O (R07951, EC 4.2.1.119). Catalysed by (3R)-3-hydroxyacyl-CoA dehydrogenase / 3a,7a,12a-trihydroxy-5b-cholest-24-enoyl-CoA hydratase / enoyl-CoA hydratase 2: Mfe2.
7) (3R,6Z,9Z,12Z,15Z,18Z)-3-Hydroxytetracosapentaenoyl-CoA => (6Z,9Z,12Z,15Z,18Z)-3-Oxotetracosapentaenoyl-CoA. (3R,6Z,9Z,12Z,15Z,18Z)-3-Hydroxytetracosapentaenoyl-CoA + NAD+ <=> (6Z,9Z,12Z,15Z,18Z)-3-Oxotetracosapentaenoyl-CoA + NADH + H+ (R07952, EC 1.1.1.-). Catalysed by (3R)-3-hydroxyacyl-CoA dehydrogenase / 3a,7a,12a-trihydroxy-5b-cholest-24-enoyl-CoA hydratase / enoyl-CoA hydratase 2: Mfe2.
8) (6Z,9Z,12Z,15Z,18Z)-3-Oxotetracosapentaenoyl-CoA => (4Z,7Z,10Z,13Z,16Z)-Docosapentaenoyl-CoA. (4Z,7Z,10Z,13Z,16Z)-Docosapentaenoyl-CoA + Acetyl-CoA <=> CoA + (6Z,9Z,12Z,15Z,18Z)-3-Oxotetracosapentaenoyl-CoA (R07953, EC 2.3.1.176). Catalysed by sterol carrier protein 2: ScpX, 137918853, 137919022.

[Further reactions]
Palmitoyl-CoA => 3-Oxostearoyl-CoA + CO2 + CoA. Malonyl-CoA + Palmitoyl-CoA <=> 3-Oxostearoyl-CoA + CoA + CO2 (R07758, EC 2.3.1.199). Catalysed by elongation of very long chain fatty acids protein 6: Baldspot (137930932).
3-Oxostearoyl-CoA + NADPH + H+ => NADP+ + 3-Hydroxyoctadecanoyl-CoA. 3-Oxostearoyl-CoA + NADPH + H+ <=> 3-Hydroxyoctadecanoyl-CoA + NADP+ (R07759, EC 1.1.1.330). Catalysed by 17beta-estradiol 17-dehydrogenase / very-long-chain 3-oxoacyl-CoA reductase: spidey (137924002).
3-Hydroxyoctadecanoyl-CoA => (2E)-Octadecenoyl-CoA. 3-Hydroxyoctadecanoyl-CoA <=> (2E)-Octadecenoyl-CoA + H2O (R07760, EC 4.2.1.134). Catalysed by very-long-chain (3R)-3-hydroxyacyl-CoA dehydratase: Hacd2 (137923236), Hacd1 (137929658).
NADPH + H+ + (2E)-Octadecenoyl-CoA => Stearoyl-CoA. (2E)-Octadecenoyl-CoA + NADPH + H+ <=> Stearoyl-CoA + NADP+ (R07761, EC 1.3.1.93). Catalysed by very-long-chain enoyl-CoA reductase: Sc2 (137927035).
Stearoyl-CoA => Oleoyl-CoA. Stearoyl-CoA + 2 Ferrocytochrome b5 + Oxygen + 2 H+ <=> Oleoyl-CoA + 2 Ferricytochrome b5 + 2 H2O (R02222, EC 1.14.19.1). Catalysed by stearoyl-CoA desaturase (Delta-9 desaturase): 137923111, 137923524, 137926199, 137926380, DESAT4 (137932641), 137932882, 137933049, Desat3 (137933050), 137933076, BmorPDSN (137933085), 137933202.
Palmitoyl-CoA => Palmitoleoyl-CoA. Palmitoyl-CoA + 2 Ferrocytochrome b5 + Oxygen + 2 H+ <=> Palmitoleoyl-CoA + 2 Ferricytochrome b5 + 2 H2O (R12173, EC 1.14.19.1). Catalysed by stearoyl-CoA desaturase (Delta-9 desaturase): 137923111, 137923524, 137926199, 137926380, DESAT4, 137932882, 137933049, Desat3, 137933076, BmorPDSN, 137933202.

[Other genes on the map]
137920049: very long chain fatty acid elongase 4-like [K10249; EC 2.3.1.199]
137928836: very long chain fatty acid elongase 4-like [K10249; EC 2.3.1.199]
137931129: very long chain fatty acid elongase 4-like [K10249; EC 2.3.1.199]
137931130: very long chain fatty acid elongase F-like [K10249; EC 2.3.1.199]
137921601: very long chain fatty acid elongase 7-like [K10250; EC 2.3.1.199]
137930819: very long chain fatty acid elongase AAEL008004 [K10250; EC 2.3.1.199]
137930919: very long chain fatty acid elongase AAEL008004-like isoform X1 [K10250; EC 2.3.1.199]
sit (137930948): very long chain fatty acid elongase 7-like [K10250; EC 2.3.1.199]
137930979: very long chain fatty acid elongase 7-like [K10250; EC 2.3.1.199]
137930981: very long chain fatty acid elongase 7-like [K10250; EC 2.3.1.199]
137931131: very long chain fatty acid elongase 7-like [K10250; EC 2.3.1.199]
Elovl7 (137931280): (RefSeq) very long chain fatty acid elongase 7 [K10250; EC 2.3.1.199]
137931309: very long chain fatty acid elongase AAEL008004 isoform X1 [K10250; EC 2.3.1.199]
137926491: acyl-coenzyme
137926550: acyl-coenzyme
137927114: acyl-coenzyme
137927125: acyl-coenzyme
137927143: acyl-coenzyme
Acox3 (137930183): peroxisomal acyl-coenzyme
137930262: peroxisomal acyl-coenzyme

[Modules complete in this genome]
Fatty acid elongation in endoplasmic reticulum (M00415)
